Histidine biosynthesis in Nibricoccus aquaticus HZ-65

Genome GCF_002310495.1 (Verrucomicrobiota); 10 of 11 orthologous groups present.

- PrsA, Phosphoribosylpyrophosphate synthetase (COG0462; EC 2.7.6.1): CMV30_RS13080 (WP_096056456.1, 316 aa)
  D-ribose 5-phosphate + ATP = 5-phospho-alpha-D-ribose 1-diphosphate + AMP + H(+)
- HisG, ATP phosphoribosyltransferase (COG0040; EC 2.4.2.17): CMV30_RS00055 (WP_245844348.1, 294 aa)
  1-(5-phospho-beta-D-ribosyl)-ATP + diphosphate = 5-phospho-alpha-D-ribose 1-diphosphate + ATP
- HisI1, Phosphoribosyl-AMP cyclohydrolase (COG0139; EC 3.5.4.19): CMV30_RS12345 (WP_096056314.1, 152 aa)
  1-(5-phospho-beta-D-ribosyl)-5'-AMP + H2O = 1-(5-phospho-beta-D-ribosyl)-5-[(5-phospho-beta-D-ribosylamino)methylideneamino]imidazole-4-carboxamide
- HisA, Phosphoribosylformimino-5-aminoimidazole carboxamide ribonucleotide (ProFAR) isomerase (COG0106; EC 5.3.1.16): CMV30_RS01155 (WP_096054320.1, 242 aa)
  1-(5-phospho-beta-D-ribosyl)-5-[(5-phospho-beta-D-ribosylamino)methylideneamino]imidazole-4-carboxamide = 5-[(5-phospho-1-deoxy-D-ribulos-1-ylimino)methylamino]-1-(5-phospho-beta-D-ribosyl)imidazole-4-carboxamide
- HisF, Imidazole glycerol-phosphate, synthase subunit (COG0107; EC 4.3.2.10): CMV30_RS01115 (WP_096054312.1, 253 aa)
  5-[(5-phospho-1-deoxy-D-ribulos-1-ylimino)methylamino]-1-(5-phospho-beta-D-ribosyl)imidazole-4-carboxamide + L-glutamine = D-erythro-1-(imidazol-4-yl)glycerol 3-phosphate + 5-amino-1-(5-phospho-beta-D-ribosyl)imidazole-4-carboxamide + L-glutamate + H(+)
- HisH, Imidazole glycerol-phosphate synthase, glutamine amidotransferase subunit (COG0118; EC 4.3.2.10): CMV30_RS07655 (WP_096055463.1, 215 aa)
  5-[(5-phospho-1-deoxy-D-ribulos-1-ylimino)methylamino]-1-(5-phospho-beta-D-ribosyl)imidazole-4-carboxamide + L-glutamine = D-erythro-1-(imidazol-4-yl)glycerol 3-phosphate + 5-amino-1-(5-phospho-beta-D-ribosyl)imidazole-4-carboxamide + L-glutamate + H(+)
- HisB2, Imidazole glycerol-phosphate dehydratase (COG0131; EC 4.2.1.19): CMV30_RS07665 (WP_096055465.1, 198 aa)
  D-erythro-1-(imidazol-4-yl)glycerol 3-phosphate = 3-(imidazol-4-yl)-2-oxopropyl phosphate + H2O
- HisB1/GmhB, Histidinol phosphatase, HAD superfamily (COG0241; EC 3.1.3.15): CMV30_RS01920 (WP_096054453.1, 176 aa)
  L-histidinol phosphate + H2O = L-histidinol + phosphate
- HIS2, Histidinol phosphatase, PHP family (COG1387; EC 3.1.3.15): CMV30_RS00715 (WP_096054244.1, 587 aa)
  L-histidinol phosphate + H2O = L-histidinol + phosphate
- HisD, Histidinol dehydrogenase (COG0141; EC 1.1.1.23): CMV30_RS07675 (WP_096055466.1, 430 aa)
  L-histidinol + 2 NAD(+) + H2O = L-histidine + 2 NADH + 3 H(+)
Not found in this genome: HisI2 (COG0140)
